One subsystem of phaeogem Ectocarpus subulatus, a genome-scale metabolic model of Ectocarpus subulatus: 22 reactions and 21 genes.

reaction | equation | compartment | EC | gene rule | PMID
3-oxo-(11Z)-icos-11-enoyl-CoA synthase | malonyl-CoA + oleoyl-CoA + H+ -> (11Z)-3-oxoicosa-11-enoyl-CoA + CO2 + CoA | cytosol | - | (EsuBft249_5) or (EsuBft566_6) or (EsuBft63_20) or (EsuBft955_7) or (EsuBft124_8) or (EsuBft656_3) or (EsuBft955_6) | -
RXN-14484 | (11Z)-3-oxoicosa-11-enoyl-CoA + NADPH + H+ -> 3R-hydroxy-(11Z)-eicos-11-enoyl-CoA + NADP+ | cytosol | - | EsuBft637_5 | -
RXN-14485 | 3R-hydroxy-(11Z)-eicos-11-enoyl-CoA -> (2E,11Z)-icosa-2,11-dienoyl-CoA + H2O | cytosol | - | (EsuBft335_11) or (EsuBft1297_16) | -
RXN-14486 | (2E,11Z)-icosa-2,11-dienoyl-CoA + NADPH + H+ -> (11Z)-icosenoyl-CoA + NADP+ | cytosol | - | EsuBft275_20 | -
RXN-16158 | (11Z)-icosenoyl-CoA + a glycerolipid <-> a [glycerolipid]-(11Z)-eicosenoate + CoA | cytosol | - | (EsuBft1348_7) or (EsuBft752_2) or (EsuBft2451_5) or (EsuBft532_7) or (EsuBft1109_3) or (EsuBft79_14) | -
oleoyl-CoA 12-hydroxylase | a [glycerolipid]-(11Z)-eicosenoate + 2 a ferrocytochrome b5 + dioxygen + 2 H+ -> a [glycerolipid]-lesquerolate + 2 a ferricytochrome b5 + H2O | cytosol | - | (EsuBft217_7) or (EsuBft1998_7) or (EsuBft198_9) | -
RXN-14491 | 2 H+ + a [glycerolipid]-lesquerolate + dioxygen + 2 a ferrocytochrome b5 -> a [glycerolipid]-auricolate + 2 H2O + 2 a ferricytochrome b5 | cytosol | - | (EsuBft638_3) or (EsuBft198_9) | -
RXN-16157 | auricoloyl-CoA + a glycerolipid <-> a [glycerolipid]-auricolate + CoA | cytosol | - | (EsuBft1348_7) or (EsuBft752_2) or (EsuBft2451_5) or (EsuBft532_7) or (EsuBft1109_3) or (EsuBft79_14) | -
3-oxo-lesqueroloyl-CoA synthase | malonyl-CoA + ricinoleoyl-CoA + H+ -> 3-oxo-lesqueroloyl-CoA + CoA + CO2 | cytosol | - | (EsuBft124_8) or (EsuBft656_3) or (EsuBft63_20) or (EsuBft955_6) or (EsuBft249_5) or (EsuBft566_6) or (EsuBft955_7) | -
3-oxo-lesqueroloyl-CoA reductase | 3-oxo-lesqueroloyl-CoA + NADPH + H+ -> 3R-hydroxy-lesqueroloyl-CoA + NADP+ | cytosol | - | EsuBft637_5 | -
3-hydroxy-lesqueroloyl-CoA dehydratase | 3R-hydroxy-lesqueroloyl-CoA -> trans-lesqueroloyl-CoA + H2O | cytosol | - | (EsuBft1297_16) or (EsuBft335_11) | -
trans-lesqueroloyl-CoA reductase | trans-lesqueroloyl-CoA + NADPH + H+ -> lesqueroloyl-CoA + NADP+ | cytosol | - | EsuBft275_20 | -
RXN-16152 | lesqueroloyl-CoA + a glycerolipid -> a [glycerolipid]-lesquerolate + CoA | cytosol | - | (EsuBft1348_7) or (EsuBft752_2) or (EsuBft2451_5) or (EsuBft532_7) or (EsuBft1109_3) or (EsuBft79_14) | -
RXN-16150 | densipoloyl-CoA + a glycerolipid <-> a [glycerolipid]-densipolate + CoA | cytosol | - | (EsuBft1348_7) or (EsuBft752_2) or (EsuBft2451_5) or (EsuBft532_7) or (EsuBft1109_3) or (EsuBft79_14) | -
RXN-16151 | a glycerolipid + ricinoleoyl-CoA <-> a [glycerolipid]-ricinoleate + CoA | cytosol | - | (EsuBft1348_7) or (EsuBft752_2) or (EsuBft2451_5) or (EsuBft532_7) or (EsuBft1109_3) or (EsuBft79_14) | -
RXN-16149 | a [glycerolipid]-ricinoleate + dioxygen + 2 a ferrocytochrome b5 + 2 H+ -> a [glycerolipid]-densipolate + 2 H2O + 2 a ferricytochrome b5 | cytosol | - | (EsuBft198_9) or (EsuBft638_3) | -
RXN-16153 | malonyl-CoA + densipoloyl-CoA + H+ -> 3-oxoauricoloyl-CoA + CoA + CO2 | cytosol | - | (EsuBft249_5) or (EsuBft63_20) or (EsuBft124_8) or (EsuBft656_3) or (EsuBft955_6) or (EsuBft566_6) or (EsuBft955_7) | -
RXN-16154 | 3-oxoauricoloyl-CoA + NADPH + H+ -> (3R)-hydroxy-auricoloyl-CoA + NADP+ | cytosol | - | EsuBft637_5 | -
RXN-16155 | (3R)-hydroxy-auricoloyl-CoA -> (2E,11Z,17Z)-14R-hydroxy-icosa-11,17-trienoyl-CoA + H2O | cytosol | - | (EsuBft1297_16) or (EsuBft335_11) | -
RXN-16156 | (2E,11Z,17Z)-14R-hydroxy-icosa-11,17-trienoyl-CoA + NADPH + H+ -> auricoloyl-CoA + NADP+ | cytosol | - | EsuBft275_20 | -
RXN-9670 | oleoyl-CoA + a glycerolipid <-> a [glycerolipid]-oleate + CoA | cytosol | - | (EsuBft532_7) or (EsuBft2451_5) or (EsuBft1348_7) or (EsuBft752_2) or (EsuBft1109_3) or (EsuBft79_14) | -
RXN-16148 | 2 H+ + a [glycerolipid]-oleate + dioxygen + 2 a ferrocytochrome b5 -> a [glycerolipid]-ricinoleate + H2O + 2 a ferricytochrome b5 | cytosol | - | (EsuBft217_7) or (EsuBft198_9) or (EsuBft1998_7) | -

Genes: EsuBft249_5, EsuBft566_6, EsuBft63_20, EsuBft955_7, EsuBft124_8, EsuBft656_3, EsuBft955_6, EsuBft637_5, EsuBft335_11, EsuBft1297_16, EsuBft275_20, EsuBft217_7, EsuBft1998_7, EsuBft198_9, EsuBft638_3, EsuBft1348_7, EsuBft752_2, EsuBft2451_5, EsuBft532_7, EsuBft1109_3, EsuBft79_14

Subsystem: hydroxylated fatty acid biosynthesis (plants)